A KEGG organism pathway
Organism: Saimiri boliviensis boliviensis (Bolivian squirrel monkey) (Eukaryotes > Animals > Mammals > Primates)
Derived from the reference map by orthology, which does not show that the pathway is active here.

## Reaction sequence 1
1) Acetyl-CoA <=> Acetoacetyl-CoA. 2 Acetyl-CoA <=> CoA + Acetoacetyl-CoA (R00238, EC 2.3.1.9). Catalysed by acetyl-CoA C-acetyltransferase: ACAT1 (101041800), ACAT2 (101053550).
2) Acetoacetyl-CoA + Acetyl-CoA => (S)-3-Hydroxy-3-methylglutaryl-CoA. (S)-3-Hydroxy-3-methylglutaryl-CoA + CoA <=> Acetyl-CoA + H2O + Acetoacetyl-CoA (R01978, EC 2.3.3.10). Catalysed by hydroxymethylglutaryl-CoA synthase: HMGCS2 (101043858), HMGCS1 (101050199).
3) (S)-3-Hydroxy-3-methylglutaryl-CoA => (R)-Mevalonate. (R)-Mevalonate + CoA + 2 NADP+ <=> (S)-3-Hydroxy-3-methylglutaryl-CoA + 2 NADPH + 2 H+ (R02082, EC 1.1.1.34). Catalysed by hydroxymethylglutaryl-CoA reductase (NADPH): HMGCR (101033204).
4) (R)-Mevalonate => (R)-5-Phosphomevalonate. ATP + (R)-Mevalonate <=> ADP + (R)-5-Phosphomevalonate (R02245, EC 2.7.1.36). Catalysed by mevalonate kinase: MVK (101030326).
5) (R)-5-Phosphomevalonate => (R)-5-Diphosphomevalonate. ATP + (R)-5-Phosphomevalonate <=> ADP + (R)-5-Diphosphomevalonate (R03245, EC 2.7.4.2). Catalysed by phosphomevalonate kinase: PMVK (101032893).
6) (R)-5-Diphosphomevalonate => Isopentenyl diphosphate. ATP + (R)-5-Diphosphomevalonate <=> ADP + Orthophosphate + Isopentenyl diphosphate + CO2 (R01121, EC 4.1.1.33). Catalysed by diphosphomevalonate decarboxylase: MVD (101045742).
7) Isopentenyl diphosphate <=> Dimethylallyl diphosphate (R01123, EC 5.3.3.2). Catalysed by isopentenyl-diphosphate Delta-isomerase: IDI1 (101052843).

## Reaction sequence 2
1) Dimethylallyl diphosphate + Isopentenyl diphosphate => Geranyl diphosphate. Dimethylallyl diphosphate + Isopentenyl diphosphate <=> Diphosphate + Geranyl diphosphate (R01658, EC 2.5.1.1). Catalysed by farnesyl diphosphate synthase: FDPS (101046369); geranylgeranyl diphosphate synthase, type III: GGPS1 (101030657).
2) Geranyl diphosphate + Isopentenyl diphosphate => trans,trans-Farnesyl diphosphate. Geranyl diphosphate + Isopentenyl diphosphate <=> Diphosphate + trans,trans-Farnesyl diphosphate (R02003, EC 2.5.1.10). Catalysed by farnesyl diphosphate synthase: FDPS; geranylgeranyl diphosphate synthase, type III: GGPS1.
3) trans,trans-Farnesyl diphosphate + Isopentenyl diphosphate => Geranylgeranyl diphosphate. trans,trans-Farnesyl diphosphate + Isopentenyl diphosphate <=> Diphosphate + Geranylgeranyl diphosphate (R02061, EC 2.5.1.29). Catalysed by geranylgeranyl diphosphate synthase, type III: GGPS1.

## Further reactions
- trans,trans-Farnesyl diphosphate => ditrans,polycis-Polyprenyl diphosphate. trans,trans-Farnesyl diphosphate + n Isopentenyl diphosphate <=> ditrans,polycis-Polyprenyl diphosphate + n Diphosphate (R05556, EC 2.5.1.87). Catalysed by ditrans,polycis-polyprenyl diphosphate synthase: DHDDS (101046544); dehydrodolichyl diphosphate syntase complex subunit NUS1: NUS1 (101028238).
- trans,trans-Farnesyl diphosphate => all-trans-Decaprenyl diphosphate. trans,trans-Farnesyl diphosphate + 7 Isopentenyl diphosphate <=> all-trans-Decaprenyl diphosphate + 7 Diphosphate (R09249, EC 2.5.1.91). Catalysed by decaprenyl-diphosphate synthase subunit 1: PDSS1 (101054504); decaprenyl-diphosphate synthase subunit 2: PDSS2 (101036241).
- trans,trans-Farnesyl diphosphate => S-Farnesyl protein. trans,trans-Farnesyl diphosphate + Protein-cysteine <=> S-Farnesyl protein + Diphosphate (R09844, EC 2.5.1.58). Catalysed by protein farnesyltransferase subunit beta: FNTB (101053282); protein farnesyltransferase/geranylgeranyltransferase type-1 subunit alpha: FNTA (104649982).
- S-Farnesyl protein => Protein C-terminal S-farnesyl-L-cysteine. S-Farnesyl protein + H2O <=> Protein C-terminal S-farnesyl-L-cysteine + Peptide (R09845, EC 3.4.24.84). Catalysed by STE24 endopeptidase: ZMPSTE24 (101036777); intramembrane prenyl-peptidase: RCE1 (101037989).
- Protein C-terminal S-farnesyl-L-cysteine => Protein C-terminal S-farnesyl-L-cysteine methyl ester. S-Adenosyl-L-methionine + Protein C-terminal S-farnesyl-L-cysteine <=> S-Adenosyl-L-homocysteine + Protein C-terminal S-farnesyl-L-cysteine methyl ester (R04496, EC 2.1.1.100). Catalysed by protein-S-isoprenylcysteine O-methyltransferase: ICMT (101033335).
- Farnesylcysteine => 2-trans,6-trans-Farnesal. Farnesylcysteine + Oxygen + H2O <=> 2-trans,6-trans-Farnesal + L-Cysteine + Hydrogen peroxide (R09562, EC 1.8.3.5, 1.8.3.6). Catalysed by prenylcysteine oxidase / farnesylcysteine lyase: PCYOX1 (101047105).

This pathway is Terpenoid backbone biosynthesis - Saimiri boliviensis boliviensis (Bolivian squirrel monkey).
KEGG pathway sbq00900
Class: Metabolism > Metabolism of terpenoids and polyketides

Terpenoids, also known as isoprenoids, are a large class of natural products consisting of isoprene (C5) units. There are two biosynthetic pathways, the mevalonate pathway and the non-mevalonate pathway or the MEP/DOXP pathway, for the terpenoid building blocks: isopentenyl diphosphate (IPP) and dimethylallyl diphosphate (DMAPP). The action of prenyltransferases then generates higher-order building blocks: geranyl diphosphate (GPP), farsenyl diphosphate (FPP), and geranylgeranyl diphosphate (GGPP), which are the precursors of monoterpenoids (C10), sesquiterpenoids (C15), and diterpenoids (C20), respectively. Condensation of these building blocks gives rise to the precursors of sterols (C30) and carotenoids (C40). The MEP/DOXP pathway is absent in higher animals and fungi, but in green plants the MEP/DOXP and mevalonate pathways co-exist in separate cellular compartments. The MEP/DOXP pathway, operating in the plastids, is responsible for the formation of essential oil monoterpenes and linalyl acetate, some sesquiterpenes, diterpenes, and carotenoids and phytol. The mevalonate pathway, operating in the cytosol, gives rise to triterpenes, sterols, and most sesquiterpenes.

## Modules complete in this genome
- C10-C20 isoprenoid biosynthesis, non-plant eukaryotes (M00367)
- C5 isoprenoid biosynthesis, mevalonate pathway (M00095)
